Organism: Brassica rapa FPsc
Source: Brapa_FPscCyc table of 20180702 (computationally predicted pathway/genome database)

Steps:
1. 2 (2E,6E)-farnesyl diphosphate + NAD(P)H + H+ <=> squalene + 2 diphosphate + NAD(P)+ (EC 2.5.1.21)
   enzyme: squalene synthase, encoded by Brara.K00336, Brara.H01190, Brara.A00359, Brara.A00358
2. squalene + dioxygen + a reduced [NADPH-hemoprotein reductase] => (3S)-2,3-epoxy-2,3-dihydrosqualene + H2O + an oxidized [NADPH-hemoprotein reductase] (EC 1.14.14.17)
   enzyme: squalene,NADPH:oxygen oxidoreductase (2,3-epoxidizing), encoded by Brara.A00120, Brara.B03697, Brara.B03698, Brara.B03699, Brara.B03700, Brara.D00655, Brara.D01355, Brara.F02637, Brara.F02638, Brara.I00581, Brara.I01668, Brara.I04702
3. (3S)-2,3-epoxy-2,3-dihydrosqualene => cycloartenol (EC 5.4.99.8)
   enzyme: cycloartenol synthase, encoded by Brara.C04053, Brara.G00595
4. S-adenosyl-L-methionine + cycloartenol => H+ + S-adenosyl-L-homocysteine + 24-methylenecycloartanol (EC 2.1.1.41)
   enzyme: sterol methyltransferase, encoded by Brara.B00513, Brara.C00578, Brara.K00618
5. 24-methylenecycloartanol + NADH + dioxygen + H+ => 4α-hydroxymethyl,4β,14α-dimethyl-9β,19-cyclo-5α-ergost-24(24^1)-en-3β-ol + NAD+ + H2O (EC 1.14.13)
   no enzyme is linked to this step in the database
6. 4α-hydroxymethyl,4β,14α-dimethyl-9β,19-cyclo-5α-ergost-24(24^1)-en-3β-ol + NADH + dioxygen + H+ => 4α-formyl,4β,14α-dimethyl-9β,19-cyclo-5α-ergost-24(24^1)-en-3β-ol + NAD+ + 2 H2O (EC 1.14.13)
   no enzyme is linked to this step in the database
7. 4α-formyl,4β,14α-dimethyl-9β,19-cyclo-5α-ergost-24(24^1)-en-3β-ol + NADH + dioxygen => 4α-carboxy-4β,14α-dimethyl-9β,19-cyclo-5α-ergost-24(24^1)-en-3β-ol + NAD+ + H2O (EC 1.14.13)
   no enzyme is linked to this step in the database
8. 4α-carboxy-4β,14α-dimethyl-9β,19-cyclo-5α-ergost-24(24^1)-en-3β-ol + NAD+ => cycloeucalenone + NADH + CO2 (EC 1.1.1.eh)
   enzyme: 3β-hydroxysteroid dehydrogenase/C4-decarboxylase, encoded by Brara.C01712, Brara.I04401, Brara.J00535
9. cycloeucalenone + NADPH + H+ => cycloeucalenol + NADP+ (EC 1.1.1.270)
   no enzyme is linked to this step in the database
10. cycloeucalenol => obtusifoliol (EC 5.5.1.9)
   enzyme: cycloeucalenol cycloisomerase, encoded by Brara.C02544, Brara.I04482
11. obtusifoliol + 3 dioxygen + 3 reduced [NADPH-hemoprotein reductase] => 4α-methyl-5α-ergosta-8,14,24(28)-trien-3β-ol + formate + 4 H2O + 3 oxidized [NADPH-hemoprotein reductase] + H+ (EC 1.14.14.154)
   enzyme: obtusifoliol-14α-demethylase, encoded by Brara.A03787, Brara.B01865, Brara.E03471, Brara.F03679, Brara.G02474, Brara.G02892, Brara.H02156, Brara.J01739, Brara.K01286, Brara.H02699, Brara.F00781, Brara.A03253
12. 4α-methyl-5α-ergosta-8,14,24(28)-trien-3β-ol + NADPH + H+ => 4α-methyl-5α-ergosta-8,24-dien-3β-ol + NADP+ (EC 1.3.1.70)
   enzyme: 4α-methyl-5α-ergosta-8,14,24(28)-trien-3β-ol Δ14 reductase, encoded by Brara.D00561, Brara.G01565
13. 4α-methyl-5α-ergosta-8,24-dien-3β-ol => 24-methylenelophenol (EC 5.3.3.5)
   enzyme: 4α-methyl-5α-ergosta-8,14,24(28)-dien-3β-ol Δ8-Δ7-sterol isomerase, encoded by Brara.F01429, Brara.G01125
14. S-adenosyl-L-methionine + 24-methylenelophenol => H+ + 24-ethylidenelophenol + S-adenosyl-L-homocysteine (EC 2.1.1.143)
   enzyme: sterol 24C methyltransferase, encoded by Brara.G03402, Brara.K00618
15. 24-ethylidenelophenol + NADH + dioxygen + H+ => 4α-hydroxymethyl-stigmasta-7,24(24^1)-dien-3β-ol + NAD+ + H2O (EC 1.14.13)
   enzyme: 24-ethylidenelophenol 4α-methyl oxidase, encoded by Brara.D01762, Brara.H02927, Brara.I05361, Brara.J00515
16. 4α-hydroxymethyl-stigmasta-7,24(24^1)-dien-3β-ol + NADH + dioxygen + H+ => 4α-formyl-stigmasta-7,24(24^1)-dien-3β-ol + NAD+ + 2 H2O (EC 1.14.13)
   enzyme: 4α-hydroxymethyl-stigmasta-7,24(24^1)-dien-3β-ol-methyl oxidase, encoded by Brara.D01762, Brara.H02927, Brara.I05361, Brara.J00515
17. 4α-formyl-stigmasta-7,24(24^1)-dien-3β-ol + NADH + dioxygen => 4α-carboxy-stigmasta-7,24(24^1)-dien-3β-ol + NAD+ + H2O (EC 1.14.13)
   enzyme: 4α-formyl-stigmasta-7,24(24^1)-dien-3β-ol-methyl oxidase, encoded by Brara.D01762, Brara.H02927, Brara.I05361, Brara.J00515
18. 4α-carboxy-stigmasta-7,24(24^1)-dien-3β-ol + NAD+ => avenastenone + NADH + CO2 (EC 1.1.1.eh)
   enzyme: 4α-carboxy-stigmasta-7,24(24^1)-dien-3β-ol dehydrogenase/C4-decarboxylase, encoded by Brara.C01712, Brara.I04401, Brara.J00535
19. avenastenone + NADPH + H+ => avenasterol + NADP+ (EC 1.1.1.270)
   no enzyme is linked to this step in the database
20. avenasterol + 2 ferrocytochrome b5 + dioxygen + 2 H+ => 5-dehydroavenasterol + 2 ferricytochrome b5 + 2 H2O (EC 1.14.19.20)
   enzyme: avenasterol-desaturase, encoded by Brara.A03878, Brara.C02997, Brara.C02998, Brara.C02999, Brara.E03573, Brara.K00563
21. 5-dehydroavenasterol + NADPH + H+ => isofucosterol + NADP+ (EC 1.3.1.21)
   no enzyme is linked to this step in the database
22. isofucosterol => Δ24-25-sitosterol
   enzyme: isofucosterol isomerase, encoded by Brara.A02852, Brara.F00319
23. Δ24-25-sitosterol + H+ + NADPH => sitosterol + NADP+
   enzyme: Δ24-25-sitosterol reductase, encoded by Brara.A02852, Brara.F00319
24. sitosterol + a reduced [NADPH-hemoprotein reductase] + dioxygen => stigmasterol + an oxidized [NADPH-hemoprotein reductase] + 2 H2O (EC 1.14.19.41)
   enzyme: C-22 sterol desaturase, encoded by Brara.D02097, Brara.E00976
25. 24-methylenelophenol + dioxygen + NADH + H+ => 4α-hydroxymethyl-ergosta-7,24(24^1)-dien-3β-ol + NAD+ + H2O (EC 1.14.13)
   no enzyme is linked to this step in the database
   follows step 13
26. 4α-hydroxymethyl-ergosta-7,24(24^1)-dien-3β-ol + dioxygen + NADH + H+ => 4α-formyl-ergosta-7,24(24^1)-dien-3β-ol + NAD+ + 2 H2O (EC 1.14.13)
   no enzyme is linked to this step in the database
27. 4α-formyl-ergosta-7,24(24^1)-dien-3β-ol + dioxygen + NADH => 4α-carboxy-ergosta-7,24(24^1)-dien-3β-ol + NAD+ + H2O (EC 1.14.13)
   no enzyme is linked to this step in the database
28. 4α-carboxy-ergosta-7,24(24^1)-dien-3β-ol + NAD+ => episterone + NADH + CO2 (EC 1.1.1.eh)
   no enzyme is linked to this step in the database
29. episterone + NADPH + H+ => episterol + NADP+ (EC 1.1.1)
   no enzyme is linked to this step in the database
30. episterol + dioxygen + 2 ferrocytochrome b5 + 2 H+ => ergosta-5,7,24(28)-trien-3β-ol + 2 H2O + 2 ferricytochrome b5 (EC 1.14.19.20)
   enzyme: epi-sterol-desaturase, encoded by Brara.A03878, Brara.C02997, Brara.C02998, Brara.C02999, Brara.E03573, Brara.K00563
31. ergosta-5,7,24(28)-trien-3β-ol + NADPH + H+ => 24-methylenecholesterol + NADP+ (EC 1.3.1.21)
   enzyme: 5-dehydroepisterol Δ7 reductase, encoded by Brara.E01675, Brara.H00243
32. 24-methylenecholesterol => 24-methyldesmosterol
   enzyme: 24-methylenecholesterol isomerase, encoded by Brara.A02852, Brara.F00319
33. 24-methyldesmosterol + a reduced two electron carrier => 24-epi-campesterol + an oxidized electron carrier (EC 1.3)
   no enzyme is linked to this step in the database
34. 24-epi-campesterol + NADPH + H+ + dioxygen => brassicasterol + NADP+ + 2 H2O (EC 1.14.19.41)
   enzyme: 24-epi-campsterol desaturase, encoded by Brara.D02097, Brara.E00976
35. H+ + 24-methyldesmosterol + NADPH => campesterol + NADP+ (EC 1.3)
   enzyme: 24-methyldesmosterol reductase, encoded by Brara.A02852, Brara.F00319
   follows step 32
36. campesterol + NADP+ => H+ + crinosterol + NADPH (EC 1.3.1)
   no enzyme is linked to this step in the database

Genes (59): Brara.K00336, Brara.H01190, Brara.A00359, Brara.A00358, Brara.A00120, Brara.B03697, Brara.B03698, Brara.B03699, Brara.B03700, Brara.D00655, Brara.D01355, Brara.F02637, Brara.F02638, Brara.I00581, Brara.I01668, Brara.I04702, Brara.C04053, Brara.G00595, Brara.B00513, Brara.C00578, Brara.K00618, Brara.C01712, Brara.I04401, Brara.J00535, Brara.C02544, Brara.I04482, Brara.A03787, Brara.B01865, Brara.E03471, Brara.F03679, Brara.G02474, Brara.G02892, Brara.H02156, Brara.J01739, Brara.K01286, Brara.H02699, Brara.F00781, Brara.A03253, Brara.D00561, Brara.G01565, Brara.F01429, Brara.G01125, Brara.G03402, Brara.D01762, Brara.H02927, Brara.I05361, Brara.J00515, Brara.A03878, Brara.C02997, Brara.C02998, Brara.C02999, Brara.E03573, Brara.K00563, Brara.A02852, Brara.F00319, Brara.D02097, Brara.E00976, Brara.E01675, Brara.H00243

This is the pathway plant sterol biosynthesis

Identifier: PWY-2541
Pathway class: Triterpenoid Biosynthesis; Sterol Biosynthesis
Sub-pathways: epoxysqualene biosynthesis
Linked pathways: (2E,6E)-farnesyl diphosphate -> trans, trans-farnesyl diphosphate biosynthesis; campesterol -> brassinosteroid biosynthesis II -> brassinosteroid biosynthesis I
Evidence in the reference record: experimental
References: PMID 15377227, 9927639, 15078327, 10356290, 12215500, 11319028, 12100483

Summary (from the reference record of this pathway):
General Background Sterols are isoprenoid-derived molecules that have essential functions in eukaryotes in general, and in higher plants in particular. In vertebrates cholesterol is by far the major sterol, whereas a mixture of various sterols is present in higher plants: sitosterol (usually predominant), stigmasterol, campesterol, isofucosterol, brassicasterol and cholesterol. Sterols are present in three forms: free sterols (the major form with a free 3β-hydroxyl), steryl esters and steryl glucosides. Free sterols are integral components of the membrane lipid bilayer and thus interact with some molecular species of phosphoglycero(sphingo) lipids. The extent of this interaction plays a functional role in the regulation of membrane fluidity and permeability. Sterols have also been shown to play important roles in embryonic development of vertebrates and the formation of membrane microdomains (rafts), which may constitute signaling centers for multiple pathways [PMID 11278759]. Finally, sterols are precursors of compounds with a high physiological activity such as brassinosteroids, an important class of plant hormones involved in growth and development [PMID 8602526], ecdysteroids in invertebrates [PMID 7791536] and plants, and antheridiol and oogoniols, sexual pheromones of aquatic fungi belonging to the saprolegniale class [PMID 1913877]. In plants: The sterol biosynthesis pathway is essentially linear until reaching 24-methylene lophenol, with a bifurcation downstream of this compound that results in two main pathways leading to 24-methyl- and 24-ethyl-sterols. The simplicity of this pathway is essentially due to i) the relatively high substrate specificity of most enzymes from the postsqualene segment of the biosynthetic chain and ii) to the channeling of substrates/products through microdomains of the endoplasmic reticulum [PMID 15377227]. A number of minor sterols have been detected suggesting that in addition to the main sterol biosynthesis pathway depicted here a number of side pathways exist. Those compounds remain largely undetected until sterol biosynthesis inhibitors are used or genes encoding various enzymes of the biosynthesis pathways are mutated. Our knowledge of the sterol biosynthesis pathway in plants results largely from the study of Arabidopsis thaliana mutants and through detecting the accumulated intermediates and/or functional complementation of the mutant phenotypes with wild type genes. Key Notes on the Enzymes: i) Of the many enzymes involved in the sterol biosynthesis pathway, very few have been purified to homogeneity. Nonetheless many genes encoding those proteins have been cloned in Arabidopsis and have been expressed in heterologous systems where the substrate specificity of the corresponding enzymes has been assessed (see individual comments on particular enzymes). ii) One of the major rate-limiting steps of this pathway is the C-24 methylation of cycloartenol catalyzed by sterol methyltransferases 1 (SMT1). iii) The obtusifoliol 14α-demethylase OBT14DM (CYP51) from Zea mays (corn) has been described as a major potential herbicide target.
